Regulon: Lus10016307.g targets
Species: Linum usitatissimum
Database: PlantRegMap

Targets with a motif in a conserved element (38):
Lus10001406.g, Lus10003399.g, Lus10003652.g, Lus10003799.g, Lus10006504.g, Lus10007090.g, Lus10007640.g, Lus10008404.g, Lus10009060.g, Lus10009586.g, Lus10011059.g, Lus10011416.g, Lus10013034.g, Lus10014073.g, Lus10016289.g, Lus10017360.g, Lus10017775.g, Lus10018628.g, Lus10018629.g, Lus10019017.g, Lus10020466.g, Lus10022015.g, Lus10023417.g, Lus10025090.g, Lus10025350.g,
Lus10027778.g, Lus10027872.g, Lus10028214.g, Lus10028373.g, Lus10031685.g, Lus10032411.g, Lus10033006.g, Lus10035819.g, Lus10036602.g, Lus10037496.g, Lus10041082.g, Lus10041647.g, Lus10042223.g
